L-proline biosynthesis in Xenorhabdus szentirmaii DSM 16338

Class: Amino-acid biosynthesis. Proteins placed by automatic annotation (unreviewed entries).

Sub-pathway: L-glutamate 5-semialdehyde from L-glutamate
Step 1 of 2: glutamate 5-kinase (EC 2.7.2.11). Genes: proB (XSR1_140036, W1IT03)
  L-glutamate + ATP = L-glutamyl 5-phosphate + ADP [RHEA:14877]
Step 2 of 2: glutamate-5-semialdehyde dehydrogenase (EC 1.2.1.41). Genes: proA (XSR1_140035, W1IUQ1)
  L-glutamate 5-semialdehyde + phosphate + NADP(+) = L-glutamyl 5-phosphate + NADPH + H(+) [RHEA:19541]

Sub-pathway: L-proline from L-glutamate 5-semialdehyde
Step 1 of 1: pyrroline-5-carboxylate reductase (EC 1.5.1.2). Genes: proC (XSR1_140092, W1IVI5)
  L-proline + NAD(+) = (S)-1-pyrroline-5-carboxylate + NADH + 2 H(+) [RHEA:14105]
  L-proline + NADP(+) = (S)-1-pyrroline-5-carboxylate + NADPH + 2 H(+) [RHEA:14109]
